# Autophagy - animal - Pygoscelis adeliae (Adelie penguin)
KEGG pathway padl04140
Organism: Pygoscelis adeliae (Adelie penguin) (Eukaryotes > Animals > Birds > other Neoaves)
Genes are placed on KEGG's reference pathway by orthology. The organism may not use every step.
Class: Cellular Processes > Transport and catabolism

Autophagy (or macroautophagy) is a cellular catabolic pathway involving in protein degradation, organelle turnover, and non-selective breakdown of cytoplasmic components, which is evolutionarily conserved among eukaryotes and exquisitely regulated. This progress initiates with production of the autophagosome, a double-membrane intracellular structure of reticular origin that engulfs cytoplasmic contents and ultimately fuses with lysosomes for cargo degradation. Autophagy is regulated in response to extra- or intracellular stress and signals such as starvation, growth factor deprivation and ER stress. Constitutive level of autophagy plays an important role in cellular homeostasis and maintains quality control of essential cellular components.

Interactions and regulation (reference wiring, genes placed by orthology):
- The complex of IGF1R + INS activates IRS1/IRS4.
- The complex of IGF1R + INS indirectly activates HRAS group (HRAS, KRAS, NRAS, MRAS, RRAS2).
- IRS1/IRS4 activates PIK3CA group (PIK3CA, PIK3CB, PIK3CD, PIK3R3, PIK3R1, PIK3R2).
- PIK3CA group activates Phosphatidylinositol-3,4,5-trisphosphate by phosphorylation.
- Phosphatidylinositol-3,4,5-trisphosphate activates PDPK1.
- PDPK1 activates AKT3/AKT1/103916212 [AKT] by phosphorylation.
- AKT3/AKT1/103916212 [AKT] inhibits the complex of TSC2 + TSC1 by phosphorylation.
- The complex of TSC2 + TSC1 inhibits RHEB.
- RHEB activates the complex of RPTOR + DEPTOR/103919318 [DEPTOR] + MTOR + MLST8.
- The complex of RPTOR + DEPTOR/103919318 [DEPTOR] + MTOR + MLST8 activates IGBP1 and RPS6KB1.
- The complex of RPTOR + DEPTOR/103919318 [DEPTOR] + MTOR + MLST8 inhibits ULK1/ULK2 and ATG13 by phosphorylation.
- RPS6KB1 indirectly inhibits IRS1/IRS4.
- IGBP1 activates PPP2CB/PPP2CA.
- PPP2CB/PPP2CA inhibits ULK1/ULK2 by dephosphorylation.
- ULK1/ULK2 activates ATG2B, RB1CC1, ATG13, BECN1, AMBRA1 and SMCR8 by phosphorylation.
- ULK1/ULK2 activates ATG14.
- ATG13 activates ATG9A, ATG14 and VMP1.
- ATG13 binds RB1CC1.
- RB1CC1 activates ATG16L1.
- VMP1 activates BECN1.
- BECN1 activates NRBF2 and PIK3C3.
- NRBF2 activates PIK3C3.
- PIK3C3 activates 1-Phosphatidyl-D-myo-inositol by phosphorylation.
- ATG14 activates NRBF2.
- ATG14 binds BECN1.
- ATG2B binds WIPI2/WIPI1/WDR45B.
- WIPI2/WIPI1/WDR45B activates ATG16L1.
- AMBRA1 activates BECN1 by phosphorylation.
- AMBRA1 activates TRAF6.
- TRAF6 activates ULK1/ULK2 by ubiquitination.
- HRAS group indirectly activates PDPK1.
- HRAS group activates RAF1.
- RAF1 activates MAP2K1/MAP2K2 by phosphorylation.
- MAP2K1/MAP2K2 activates MAPK1 by phosphorylation.
- MAPK1 activates the complex of TSC2 + TSC1 by phosphorylation.
- PTEN inhibits Phosphatidylinositol-3,4,5-trisphosphate by dephosphorylation.
- DEPTOR/103919318 [DEPTOR] inhibits MTOR.
- The complex of TBK1 + TANK activates SMCR8 by phosphorylation.
- The complex of C9orf72 + WDR41 + SMCR8 activates RAB8A/RAB39B.
- RAB8A/RAB39B binds GDP.
- RAB8A/RAB39B binds GTP.
- RAB8A/RAB39B activates SQSTM1.
- RAB1A activates C9orf72.
- C9orf72 binds ULK1/ULK2, ATG13 and RB1CC1.
- HIF1A indirectly activates BNIP3.
- BNIP3 inhibits RHEB and the complex of BCL2 + BCL2L1.
- The complex of BCL2 + BCL2L1 inhibits BECN1.
- PRKCD activates MAPK8/MAPK9/MAPK10.
- MAPK8/MAPK9/MAPK10 inhibits the complex of BCL2 + BCL2L1 by phosphorylation.
- The complex of 103917146 [RRAGA_B] + RRAGC/RRAGD activates the complex of RPTOR + DEPTOR/103919318 [DEPTOR] + MTOR + MLST8.
- MLST8 binds MTOR.
- STK11 activates PRKAA2/PRKAA1 by phosphorylation.
- PRKAA2/PRKAA1 activates the complex of TSC2 + TSC1 by phosphorylation.
- PRKAA2/PRKAA1 inhibits RPTOR by phosphorylation.
- RPTOR binds MTOR.
- CAMKK2 activates PRKAA2/PRKAA1 by phosphorylation.
- MAP3K7 activates PRKAA2/PRKAA1 by phosphorylation.
- PRKACB inhibits PRKAA2/PRKAA1, ULK1/ULK2, ATG13 and GABARAPL2 group (GABARAPL2, GABARAPL1, MAP1LC3A, MAP1LC3C, MAP1LC3B, 103922990 [MAP1LC]) by phosphorylation.
- ITPR1 inhibits BECN1.
- STX17 activates ATG14.
- SUPT20H activates ATG9A.
- SH3GLB1 activates UVRAG and ATG9A.
- UVRAG indirectly inhibits ATG14.
- UVRAG activates RUBCN and BECN1.
- RUBCN indirectly inhibits PIK3C3.
- ERN2/ERN1 indirectly activates MAPK8/MAPK9/MAPK10.
- EIF2AK3 phosphorylates EIF2S1.
- EIF2AK4 phosphorylates EIF2S1.
- DAPK1/DAPK2 activates BECN1 by phosphorylation.
- HMGB1 activates BECN1.
- PIK3R4 activates PIK3C3.
- MTMR4/MTMR3 inhibits 1-Phosphatidyl-1D-myo-inositol 3-phosphate by dephosphorylation.
- 1-Phosphatidyl-1D-myo-inositol 3-phosphate activates WIPI2/WIPI1/WDR45B and ZFYVE1.
- MTMR14 inhibits 1-Phosphatidyl-1D-myo-inositol 3-phosphate by dephosphorylation.
- ATG7 activates GABARAPL2 group.
- ATG16L1 binds ATG5.
- RAB33B activates ATG16L1.
- The complex of ATG5 + ATG16L1 activates ATG3.
- The complex of ATG5 + ATG16L1 indirectly activates GABARAPL2 group.
- ATG3 activates GABARAPL2 group.
- PRKCQ indirectly activates GABARAPL2 group.
- ATG4C/ATG4B/ATG4A activates GABARAPL2 group.
- CFLAR inhibits ATG3.
- Phosphatidylethanolamine binds GABARAPL2 group.
- GABARAPL2 group binds SQSTM1 group (SQSTM1, NBR1, OPTN, CALCOCO2, TAX1BP1, WDFY3).
- SQSTM1 group binds RPS27A/UBB.
- STX17 binds SNAP29.
- SNAP29 binds STX7.
- GABARAPL2 group binds EPG5, PLEKHM1, VPS11 group (VPS11, VPS18, VPS33A, VPS39, VPS41), BIRC6 and GORASP2.
- EPG5 binds RAB7A/RAB7B.
- GORASP2 binds LAMP1/LAMP2.
- VPS11 group binds RAB7A/RAB7B.
- PLEKHM1 binds RAB7A/RAB7B.

Genes:
- RAB8A (103912199): ras-related protein Rab-8A [K07901]
- MAP1LC3A (103912390): microtubule-associated proteins 1A/1B light chain 3A isoform X1 [K10435]
- ULK1 (103912402): serine/threonine-protein kinase ULK1 [K21357; EC 2.7.11.1]
- STX7 (103912689): syntaxin-7 [K08488]
- ATG16L1 (103912706): autophagy-related protein 16-1 isoform X1 [K17890]
- ZFYVE1 (103912786): zinc finger FYVE domain-containing protein 1 [K17603]
- VPS39 (103912843): vam6/Vps39-like protein [K20183]
- VPS18 (103912861): vacuolar protein sorting-associated protein 18 homolog [K20181]
- RPS27A (103913174): ubiquitin-40S ribosomal protein S27a [K02977]
- CTSB (103913274): cathepsin B [K01363; EC 3.4.22.1]
- ATG4C (103913332): cysteine protease ATG4C [K08342; EC 3.4.22.-]
- PRKAA2 (103913361): 5'-AMP-activated protein kinase catalytic subunit alpha-2 [K07198; EC 2.7.11.31]
- PPP2CB (103913386): serine/threonine-protein phosphatase 2A catalytic subunit beta isoform [K04382; EC 3.1.3.16]
- WIPI2 (103913578): WD repeat domain phosphoinositide-interacting protein 2 [K17908]
- MAP3K7 (103913621): mitogen-activated protein kinase kinase kinase 7 isoform X1 [K04427; EC 2.7.11.25]
- MAPK8 (103913739): mitogen-activated protein kinase 8 isoform X1 [K04440; EC 2.7.11.24]
- PDPK1 (103913922): 3-phosphoinositide-dependent protein kinase 1 [K06276; EC 2.7.11.1]
- ERN2 (103913928): LOW QUALITY PROTEIN: serine/threonine-protein kinase/endoribonuclease IRE2 [K08852; EC 2.7.11.1, 3.1.26.-]
- EIF2S1 (103914348): eukaryotic translation initiation factor 2 subunit 1 [K03237]
- EIF2AK4 (103914372): eukaryotic translation initiation factor 2-alpha kinase 4 [K16196; EC 2.7.11.1]
- RAB7A (103914394): ras-related protein Rab-7a [K07897; EC 3.6.5.2]
- CAMKK2 (103914558): calcium/calmodulin-dependent protein kinase kinase 2 [K07359; EC 2.7.11.17]
- VPS33A (103914570): vacuolar protein sorting-associated protein 33A [K20182]
- MAP1LC3C (103914582): microtubule-associated proteins 1A/1B light chain 3C [K10435]
- AKT3 (103914586): RAC-gamma serine/threonine-protein kinase [K04456; EC 2.7.11.1]
- VPS41 (103914738): vacuolar protein sorting-associated protein 41 homolog [K20184]
- MAP2K1 (103914812): dual specificity mitogen-activated protein kinase kinase 1 [K04368; EC 2.7.12.2]
- IGF1R (103914830): insulin-like growth factor 1 receptor [K05087; EC 2.7.10.1]
- DEPTOR (103914938): DEP domain-containing mTOR-interacting protein [K20402]
- PIK3CA (103914966): LOW QUALITY PROTEIN: phosphatidylinositol 4,5-bisphosphate 3-kinase catalytic subunit alpha isoform [K00922; EC 2.7.1.153]
- OPTN (103915008): optineurin isoform X1 [K19946]
- PRKCD (103915063): protein kinase C delta type isoform X1 [K06068; EC 2.7.11.13]
- UVRAG (103915185): UV radiation resistance-associated gene protein [K21249]
- RAF1 (103915210): RAF proto-oncogene serine/threonine-protein kinase isoform X1 [K04366; EC 2.7.11.1]
- ATG7 (103915217): ubiquitin-like modifier-activating enzyme ATG7 [K08337]
- TSC1 (103915274): hamartin isoform X1 [K07206]
- RHEB (103915640): GTP-binding protein Rheb [K07208]
- ATG2B (103915677): autophagy-related protein 2 homolog B [K17906]
- SQSTM1 (103915750): sequestosome-1 isoform X1 [K14381]
- MAPK9 (103915758): mitogen-activated protein kinase 9 isoform X1 [K04440; EC 2.7.11.24]
- PPP2CA (103915849): serine/threonine-protein phosphatase 2A catalytic subunit alpha isoform [K04382; EC 3.1.3.16]
- ATG4B (103915950): cysteine protease ATG4B [K08342; EC 3.4.22.-]
- ATG14 (103915998): beclin 1-associated autophagy-related key regulator [K17889]
- EPG5 (103916037): ectopic P granules protein 5 homolog [K23883]
- MAP1LC3B (103916105): microtubule-associated proteins 1A/1B light chain 3B [K10435]
- 103916212: LOW QUALITY PROTEIN: RAC-beta serine/threonine-protein kinase-like [K04456; EC 2.7.11.1]
- VPS11 (103916411): vacuolar protein sorting-associated protein 11 homolog [K20179]
- HRAS (103916453): GTPase HRas [K02833]
- MAP2K2 (103916484): dual specificity mitogen-activated protein kinase kinase 2 [K04369; EC 2.7.12.2]
- GABARAPL2 (103916518): gamma-aminobutyric acid receptor-associated protein-like 2 [K08341]
- RUBCN (103916573): run domain Beclin-1 interacting and cysteine-rich containing protein [K19330]
- MTMR4 (103916599): myotubularin-related protein 4 [K18082; EC 3.1.3.48, 3.1.3.64, 3.1.3.95]
- ERN1 (103916657): serine/threonine-protein kinase/endoribonuclease IRE1 [K08852; EC 2.7.11.1, 3.1.26.-]
- WIPI1 (103916713): WD repeat domain phosphoinositide-interacting protein 1 [K17908]
- VMP1 (103916825): vacuole membrane protein 1 [K21248]
- RPS6KB1 (103916836): ribosomal protein S6 kinase beta-1 [K04688; EC 2.7.11.1]
- 103917146: Ras-related GTP-binding protein A/B [K16185]
- GABARAPL1 (103917211): gamma-aminobutyric acid receptor-associated protein-like 1 isoform X1 [K08341]
- RPTOR (103917403): regulatory-associated protein of mTOR isoform X1 [K07204]
- ATG9A (103917669): autophagy-related protein 9A [K17907]
- STX17 (103917733): syntaxin-17 isoform X1 [K08491]
- RAB1A (103917831): ras-related protein Rab-1A [K07874]
- PIK3CB (103917840): phosphatidylinositol 4,5-bisphosphate 3-kinase catalytic subunit beta isoform [K00922; EC 2.7.1.153]
- IRS1 (103917904): insulin receptor substrate 1 [K16172]
- PIK3CD (103917969): phosphatidylinositol 4,5-bisphosphate 3-kinase catalytic subunit delta isoform [K00922; EC 2.7.1.153]
- MTOR (103918043): serine/threonine-protein kinase mTOR [K07203; EC 2.7.11.1]
- TANK (103918133): TRAF family member-associated NF-kappa-B activator [K12650]
- GORASP2 (103918169): Golgi reassembly-stacking protein 2 [K26797]
- TAX1BP1 (103918403): tax1-binding protein 1 isoform X1 [K21347]
- NRBF2 (103918495): nuclear receptor-binding factor 2 [K21246]
- MAPK10 (103918603): mitogen-activated protein kinase 10 isoform X1 [K04440; EC 2.7.11.24]
- BNIP3 (103918627): BCL2/adenovirus E1B 19 kDa protein-interacting protein 3 [K15464]
- LAMP1 (103918890): lysosome-associated membrane glycoprotein 1 [K06528]
- WDR45B (103919019): WD repeat domain phosphoinositide-interacting protein 3 [K22991]
- BECN1 (103919109): beclin-1 [K08334]
- PIK3R3 (103919124): phosphatidylinositol 3-kinase regulatory subunit gamma [K02649]
- NBR1 (103919164): next to BRCA1 gene 1 protein isoform X1 [K17987]
- IGBP1 (103919208): immunoglobulin-binding protein 1 [K17606]
- BCL2 (103919231): apoptosis regulator Bcl-2 [K02161]
- 103919318: DEP domain-containing mTOR-interacting protein-like [K20402]
- MRAS (103919617): ras-related protein M-Ras [K07831]
- PIK3R1 (103919717): phosphatidylinositol 3-kinase regulatory subunit alpha isoform X1 [K02649]
- WDR41 (103919760): WD repeat-containing protein 41 [K23610]
- RAB7B (103919790): ras-related protein Rab-7b [K07898]
- WDFY3 (103919900): WD repeat and FYVE domain-containing protein 3 [K22262]
- TBK1 (103919972): serine/threonine-protein kinase TBK1 [K05410; EC 2.7.11.10]
- AKT1 (103919989): RAC-alpha serine/threonine-protein kinase isoform X1 [K04456; EC 2.7.11.1]
- SUPT20H (103920067): transcription factor SPT20 homolog isoform X1 [K21245]
- HMGB1 (103920085): high mobility group protein B1 isoform X1 [K10802]
- IRS4 (103920154): insulin receptor substrate 4 [K07187]
- RAB39B (103920219): ras-related protein Rab-39B [K07925]
- ATG4A (103920222): cysteine protease ATG4A [K08342; EC 3.4.22.-]
- ATG5 (103920235): autophagy protein 5 isoform X1 [K08339]
- CTSL (103920403): cathepsin L1 [K01365; EC 3.4.22.15]
- DAPK1 (103920451): death-associated protein kinase 1 [K08803; EC 2.7.11.1]
- RRAGC (103920461): ras-related GTP-binding protein C [K16186]
- CTSD (103920685): cathepsin D [K01379; EC 3.4.23.5]
- INS (103920695): insulin [K04526]
- ULK2 (103920784): serine/threonine-protein kinase ULK2 [K08269; EC 2.7.11.1]
- UBB (103920796): polyubiquitin-B [K08770]
- PRKCQ (103920828): protein kinase C theta type [K18052; EC 2.7.11.13]
- RAB33B (103920977): ras-related protein Rab-33B [K07920]
- C9orf72 (103921045): protein C9orf72 homolog isoform X1 [K23609]
- TSC2 (103921410): tuberin isoform X1 [K07207]
- SMCR8 (103921425): smith-Magenis syndrome chromosomal region candidate gene 8 protein [K23611]
- PRKAA1 (103921472): 5'-AMP-activated protein kinase catalytic subunit alpha-1 [K07198; EC 2.7.11.31]
- TRAF6 (103921676): TNF receptor-associated factor 6 [K03175; EC 2.3.2.27]
- ATG13 (103921714): autophagy-related protein 13 isoform X1 [K08331]
- AMBRA1 (103921736): LOW QUALITY PROTEIN: activating molecule in BECN1-regulated autophagy protein 1 [K17985]
- MTMR14 (103921903): myotubularin-related protein 14 [K18086; EC 3.1.3.64, 3.1.3.95]
- MLST8 (103921918): target of rapamycin complex subunit LST8 [K08266]
- DAPK2 (103921995): death-associated protein kinase 2 [K08803; EC 2.7.11.1]
- CALCOCO2 (103922071): calcium-binding and coiled-coil domain-containing protein 2 isoform X1 [K21348]
- BCL2L1 (103922195): bcl-2-like protein 1 [K04570]
- ATG3 (103922421): ubiquitin-like-conjugating enzyme ATG3 [K08343]
- ITPR1 (103922482): inositol 1,4,5-trisphosphate receptor type 1 [K04958]
- MAPK1 (103922585): LOW QUALITY PROTEIN: mitogen-activated protein kinase 1 [K04371; EC 2.7.11.24]
- SNAP29 (103922593): synaptosomal-associated protein 29 [K08509]
- LAMP2 (103922681): lysosome-associated membrane glycoprotein 2 [K06528]
- BIRC6 (103922846): baculoviral IAP repeat-containing protein 6 [K10586; EC 2.3.2.23]
- STK11 (103922944): serine/threonine-protein kinase STK11 [K07298; EC 2.7.11.1]
- 103922990: microtubule-associated proteins 1A/1B light chain 3C-like [K10435]
- PIK3R4 (103923015): phosphoinositide 3-kinase regulatory subunit 4 [K08333; EC 2.7.11.1]
- PIK3C3 (103923250): phosphatidylinositol 3-kinase catalytic subunit type 3 [K00914; EC 2.7.1.137]
- CFLAR (103923407): CASP8 and FADD-like apoptosis regulator isoform X1 [K04724]
- ATG10 (103923428): ubiquitin-like-conjugating enzyme ATG10 [K17888]
- EIF2AK3 (103923526): eukaryotic translation initiation factor 2-alpha kinase 3 [K08860; EC 2.7.11.1]
- NRAS (103923578): GTPase NRas [K07828]
- MTMR3 (103923641): myotubularin-related protein 3 [K18082; EC 3.1.3.48, 3.1.3.64, 3.1.3.95]
- RB1CC1 (103923652): RB1-inducible coiled-coil protein 1 [K17589]
- RRAS2 (103923806): ras-related protein R-Ras2 [K07830]
- HIF1A (103924259): hypoxia-inducible factor 1-alpha [K08268]
- PTEN (103924277): phosphatidylinositol 3,4,5-trisphosphate 3-phosphatase and dual-specificity protein phosphatase PTEN [K01110; EC 3.1.3.16, 3.1.3.48, 3.1.3.67]
- KRAS (103924322): GTPase KRas isoform X1 [K07827]
- RRAGD (103924554): ras-related GTP-binding protein D [K16186]
- SH3GLB1 (103925204): endophilin-B1 [K11248]
- PRKACB (103925217): cAMP-dependent protein kinase catalytic subunit beta [K04345; EC 2.7.11.11]
- PLEKHM1 (103926095): pleckstrin homology domain-containing family M member 1 [K23282]
- PIK3R2 (103926435): phosphatidylinositol 3-kinase regulatory subunit beta [K02649]

Compounds on the reference map, across all species:
GDP; GTP; Phosphatidylethanolamine; 1-Phosphatidyl-D-myo-inositol; 1-Phosphatidyl-1D-myo-inositol 3-phosphate; Phosphatidylinositol-3,4,5-trisphosphate

Related pathways:
- MAPK signaling pathway; Protein processing in endoplasmic reticulum; Lysosome; mTOR signaling pathway; Insulin signaling pathway
